Coenzyme A biosynthesis in Thalassospira profundimaris

Class: Cofactor biosynthesis. Proteins placed by automatic annotation (unreviewed entries).

Sub-pathway: CoA from (R)-pantothenate
Step 1 of 5: pantothenate kinase (EC 2.7.1.33). Genes: coaX (TH30_07205, A0A367X0Q3), coaA (TH25_03400, A0A367XKA5)
  (R)-pantothenate + ATP = (R)-4'-phosphopantothenate + ADP + H(+) [RHEA:16373]
Step 3 of 5: phosphopantothenoylcysteine decarboxylase (EC 4.1.1.36); phosphopantothenate--cysteine ligase (CTP) (EC 6.3.2.5). Genes: coaBC (TH30_01550, A0A367X8M5), coaBC (TH25_00610, A0A367XL79)
  N-[(R)-4-phosphopantothenoyl]-L-cysteine + H(+) = (R)-4'-phosphopantetheine + CO2 [RHEA:16793]
  (R)-4'-phosphopantothenate + L-cysteine + CTP = N-[(R)-4-phosphopantothenoyl]-L-cysteine + CMP + diphosphate + H(+) [RHEA:19397]
Step 4 of 5: pantetheine-phosphate adenylyltransferase (EC 2.7.7.3). Genes: coaD (TH30_21775, A0A367WJY4), coaD (TH25_04830, A0A367XM65)
  (R)-4'-phosphopantetheine + ATP + H(+) = 3'-dephospho-CoA + diphosphate [RHEA:19801]
Step 5 of 5: dephospho-CoA kinase (EC 2.7.1.24). Genes: coaE (TH30_01910, A0A367X6K9), coaE (TH25_00845, A0A367XLB7)
  3'-dephospho-CoA + ATP = ADP + CoA + H(+) [RHEA:18245]
